N(7)-methylguanine-tRNA biosynthesis in Liquorilactobacillus capillatus DSM 19910

Class: tRNA modification. Proteins placed by automatic annotation (unreviewed entries).

Member: tRNA (guanine(46)-N(7))-methyltransferase (EC 2.1.1.33). Genes: trmB (FC81_GL000190, A0A0R1MBI0)
  guanosine(46) in tRNA + S-adenosyl-L-methionine = N(7)-methylguanosine(46) in tRNA + S-adenosyl-L-homocysteine [RHEA:42708]
